A KEGG organism pathway
Organism: Desulfobacula toluolica (Prokaryotes > Bacteria > Thermodesulfobacteriota > Desulfobacula)
Genes are placed on KEGG's reference pathway by orthology. The organism may not use every step.

Reaction sequence 1
1) Pimeloyl-[acyl-carrier protein] => 8-Amino-7-oxononanoate. Pimeloyl-[acyl-carrier protein] + L-Alanine <=> 8-Amino-7-oxononanoate + Acyl-carrier protein + CO2 (R10124, EC 2.3.1.47). Catalysed by 8-amino-7-oxononanoate synthase: bioF (TOL2_C38180).
2) New starting compound: Pimeloyl-CoA => 8-Amino-7-oxononanoate. Pimeloyl-CoA + L-Alanine <=> 8-Amino-7-oxononanoate + CoA + CO2 (R03210, EC 2.3.1.47). Catalysed by 8-amino-7-oxononanoate synthase: bioF.
3) 8-Amino-7-oxononanoate => 7,8-Diaminononanoate. S-Adenosyl-L-methionine + 8-Amino-7-oxononanoate <=> S-Adenosyl-4-methylthio-2-oxobutanoate + 7,8-Diaminononanoate (R03231, EC 2.6.1.62). Catalysed by adenosylmethionine---8-amino-7-oxononanoate aminotransferase: bioA (TOL2_C38190).
4) 7,8-Diaminononanoate => Dethiobiotin. ATP + 7,8-Diaminononanoate + CO2 <=> ADP + Orthophosphate + Dethiobiotin (R03182, EC 6.3.3.3). Catalysed by dethiobiotin synthetase: bioD (TOL2_C38170).
5) Dethiobiotin => Biotin. Dethiobiotin + Sulfur donor + 2 S-Adenosyl-L-methionine + 2 e- + 2 H+ <=> Biotin + 2 L-Methionine + 2 5'-Deoxyadenosine (R01078, EC 2.8.1.6). Catalysed by biotin synthase: TOL2_C24670, bioB (TOL2_C38290).

Further reactions
* Malonyl-[acp] methyl ester => 3-Ketoglutaryl-[acp] methyl ester. Malonyl-[acp] methyl ester + Malonyl-[acyl-carrier protein] <=> 3-Ketoglutaryl-[acp] methyl ester + CO2 + Acyl-carrier protein (R10115, EC 2.3.1.179). Catalysed by 3-oxoacyl-[acyl-carrier-protein] synthase II: fabB (TOL2_C38340), fabF (TOL2_C38460), fabF2 (TOL2_C38550).
* 3-Ketoglutaryl-[acp] methyl ester => 3-Hydroxyglutaryl-[acp] methyl ester. 3-Ketoglutaryl-[acp] methyl ester + NADPH + H+ <=> 3-Hydroxyglutaryl-[acp] methyl ester + NADP+ (R10116, EC 1.1.1.100). Catalysed by 3-oxoacyl-[acyl-carrier protein] reductase: bzdZ (TOL2_C03820), fabG (TOL2_C04490), fabG2 (TOL2_C38530).
* Glutaryl-[acp] methyl ester => 3-Ketopimeloyl-[acp] methyl ester. Glutaryl-[acp] methyl ester + Malonyl-[acyl-carrier protein] <=> 3-Ketopimeloyl-[acp] methyl ester + CO2 + Acyl-carrier protein (R10119, EC 2.3.1.179). Catalysed by 3-oxoacyl-[acyl-carrier-protein] synthase II: fabB, fabF, fabF2.
* 3-Ketopimeloyl-[acp] methyl ester => 3-Hydroxypimeloyl-[acp] methyl ester. 3-Ketopimeloyl-[acp] methyl ester + NADPH + H+ <=> 3-Hydroxypimeloyl-[acp] methyl ester + NADP+ (R10120, EC 1.1.1.100). Catalysed by 3-oxoacyl-[acyl-carrier protein] reductase: bzdZ, fabG, fabG2.
* 8-Amino-7-(carboxyamino)nonanoate => Dethiobiotin. 8-Amino-7-(carboxyamino)nonanoate + ATP <=> Dethiobiotin + ADP + Orthophosphate (R12934, EC 6.3.3.3). Catalysed by dethiobiotin synthetase: bioD.
* Biotin => Biotinyl-5'-AMP. ATP + Biotin <=> Diphosphate + Biotinyl-5'-AMP (R01074, EC 6.3.4.15). Catalysed by BirA family transcriptional regulator, biotin operon repressor / biotin---[acetyl-CoA-carboxylase] ligase: birA (TOL2_C02960), birA2 (TOL2_C12270).
* Biotinyl-5'-AMP => Holo-[carboxylase]. Biotinyl-5'-AMP + Apo-[carboxylase] <=> AMP + Holo-[carboxylase] (R05145, EC 6.3.4.15). Catalysed by BirA family transcriptional regulator, biotin operon repressor / biotin---[acetyl-CoA-carboxylase] ligase: birA, birA2.

This pathway is Biotin metabolism - Desulfobacula toluolica.
KEGG pathway dto00780
Class: Metabolism > Metabolism of cofactors and vitamins

Modules complete in this genome
* Biotin biosynthesis, pimeloyl-ACP/CoA => biotin (M00123)
